Protein modification > phosphorylation > TKL protein kinase superfamily > LRR-X protein kinase families
Helianthus annuus, MapMan bin assignment (PLAZA 5.0)

Identifier: 18.4.1.10
Parent bin: Protein modification > phosphorylation > TKL protein kinase superfamily
Child terms with annotated genes: Protein modification > phosphorylation > TKL protein kinase superfamily > LRR-X protein kinase families > protein kinase (LRR-Xa) (8); Protein modification > phosphorylation > TKL protein kinase superfamily > LRR-X protein kinase families > protein kinase (LRR-Xb) (15); Protein modification > phosphorylation > TKL protein kinase superfamily > LRR-X protein kinase families > protein kinase (LRR-Xc) (3)

Protein modification > phosphorylation > TKL protein kinase superfamily > LRR-X protein kinase families > protein kinase (LRR-Xa) (8):
HanXRQChr01g0014161, HanXRQChr01g0025131, HanXRQChr08g0231551, HanXRQChr09g0265711, HanXRQChr12g0382451, HanXRQChr15g0474261, HanXRQChr16g0523931, HanXRQChr17g0547281

Protein modification > phosphorylation > TKL protein kinase superfamily > LRR-X protein kinase families > protein kinase (LRR-Xb) (15):
- HanXRQChr16g0526751
- HanXRQChr01g0019791
- HanXRQChr11g0351971
- HanXRQChr16g0502551
- HanXRQChr02g0058851
- HanXRQChr11g0334811
- HanXRQChr09g0253741
- HanXRQChr08g0236721
- HanXRQChr14g0446031
- HanXRQChr02g0042531
- HanXRQChr15g0471531
- HanXRQChr14g0462251
- HanXRQChr10g0293931
- HanXRQChr03g0078841
- HanXRQChr05g0157041

Protein modification > phosphorylation > TKL protein kinase superfamily > LRR-X protein kinase families > protein kinase (LRR-Xc) (3):
- HanXRQChr01g0009191
- HanXRQChr04g0107431
- HanXRQChr13g0395761
